Organism: Durio zibethinus
Source: MapMan bin assignment (PLAZA 5.0)

Genes assigned to this bin (1):
- Duzib168G0739

MapMan bin: Lipid metabolism > glycerolipid biosynthesis > triacylglycerol > acyl-CoA:diacylglycerol acyltransferase activities > acyl-CoA:diacylglycerol acyltransferase (DGAT1)
Identifier: 5.2.3.1.1
Parent bin: Lipid metabolism > glycerolipid biosynthesis > triacylglycerol > acyl-CoA:diacylglycerol acyltransferase activities
